Organism: Amylolactobacillus amylophilus DSM 20533 = JCM 1125. Proteins placed by automatic annotation (unreviewed entries).

Sub-pathway: UDP from UMP (UMPK route)
Step 1 of 1: UMP kinase (EC 2.7.4.22). Genes: pyrH (FD40_GL000735, A0A0R1YLA6)
  UMP + ATP = UDP + ADP [RHEA:24400]

Sub-pathway: CTP from UDP
Step 2 of 2: CTP synthase (glutamine hydrolyzing) (EC 6.3.4.2). Genes: pyrG (FD40_GL001064, A0A0R1YQZ3)
  UTP + L-glutamine + ATP + H2O = CTP + L-glutamate + ADP + phosphate + 2 H(+) [RHEA:26426]
  UTP + NH4(+) + ATP = CTP + ADP + phosphate + 2 H(+) [RHEA:16597]
  L-glutamine + H2O = L-glutamate + NH4(+) [RHEA:15889]

Not placed at a step:
Other members. Genes: pyrH (LA20533_00415, A0A1L6XA74), pyrG (LA20533_02655, A0A1L6XB96)

Pathway: CTP biosynthesis via de novo pathway (pyrimidine metabolism) in Amylolactobacillus amylophilus DSM 20533 = JCM 1125.
